Organism: Winkia neuii BV029A5. Proteins placed by automatic annotation (unreviewed entries).

Other members. Genes: HMPREF9240_00423 (K0Z7L1)

Pathway: proteasomal Pup-dependent pathway (protein degradation) in Winkia neuii BV029A5.
